# Chloroalkane and chloroalkene degradation - Rosistilla ulvae
KEGG pathway ruv00625
Organism: Rosistilla ulvae (Prokaryotes > Bacteria > Planctomycetota > Rosistilla)
Projected from a reference pathway through KEGG orthologs, so not all of it need apply to this organism.
Class: Metabolism > Xenobiotics biodegradation and metabolism

Reactions
* Chloroacetaldehyde => Chloroacetic acid. Chloroacetaldehyde + NAD+ + H2O <=> Chloroacetic acid + NADH + H+ (R05286, EC 1.2.1.3). Catalysed by aldehyde dehydrogenase (NAD+): aldA (EC9_11870), puuC (EC9_41930).
* Chloroacetic acid => Glycolate. Chloroacetic acid + H2O <=> Glycolate + Hydrochloric acid (R05287, EC 3.8.1.2). Catalysed by 2-haloacid dehalogenase: EC9_20490.
* trans-3-Chloro-2-propene-1-ol => trans-3-Chloroallyl aldehyde. trans-3-Chloro-2-propene-1-ol + NAD+ <=> trans-3-Chloroallyl aldehyde + NADH + H+ (R05233, EC 1.1.1.1). Catalysed by alcohol dehydrogenase: adhT_1 (EC9_22510).
* trans-3-Chloroallyl aldehyde => trans-3-Chloroacrylic acid. trans-3-Chloroallyl aldehyde + H2O <=> trans-3-Chloroacrylic acid + 2 H+ (R05237, EC 1.2.1.3). Catalysed by aldehyde dehydrogenase (NAD+): aldA, puuC.
* cis-3-Chloro-2-propene-1-ol => cis-3-Chloroallyl aldehyde. cis-3-Chloro-2-propene-1-ol + NAD+ <=> cis-3-Chloroallyl aldehyde + NADH + H+ (R05234, EC 1.1.1.1). Catalysed by alcohol dehydrogenase: adhT_1.
* cis-3-Chloroallyl aldehyde => cis-3-Chloroacrylic acid. cis-3-Chloroallyl aldehyde + H2O <=> cis-3-Chloroacrylic acid + 2 H+ (R05238, EC 1.2.1.3). Catalysed by aldehyde dehydrogenase (NAD+): aldA, puuC.
